Xam_BiGG_full_media (davidoctaviobotero/Xpm_metabolic_model): Valine, leucine and isoleucine degradation
Organism: Xanthomonas phaseoli pv. manihotis str. CIO151
9 reactions and 12 genes.
The model file names no subsystems; reactions are grouped by the subsystem or pathway that their identifiers have in BiGG, VMH, KEGG or MetaCyc, so a group may be only a fragment of its pathway.

reaction | equation | compartment | EC | gene rule | PMID
Dihydrolipoyllysine-residue (2-methylpropanoyl)transferase, Isovaleryl-CoA forming | Isovaleryl-CoA + Dihydrolipoamide C8H17NOS2 <-> S-(3-Methylbutanoyl)-dihydrolipoamide + CoA | cytosol | 2.3.1.168 | 1185660.4.peg.412 | -
3-methyl-2-oxobutanoate dehydrogenase, 3-Methyl-1-hydroxybutyl-ThPP transforming | 3-Methyl-1-hydroxybutyl-ThPP + Lipoamide C8H15NOS2 <-> Thiamine diphosphate + S-(3-Methylbutanoyl)-dihydrolipoamide | cytosol | 1.2.4.4 | 1185660.4.peg.415 and 1185660.4.peg.414 | -
3-methyl-2-oxobutanoate dehydrogenase | Thiamine diphosphate + H+ + 3-Methyl-2-oxobutanoate -> CO2 + 2-Methyl-1-hydroxypropyl-ThPP | cytosol | 1.2.4.4 | 1185660.4.peg.415 and 1185660.4.peg.414 | -
3-methyl-2-oxobutanoate dehydrogenase, 4-Methyl-2-oxopentanoate transforming | Thiamine diphosphate + 4-Methyl-2-oxopentanoate + H+ -> CO2 + 3-Methyl-1-hydroxybutyl-ThPP | cytosol | 1.2.4.4 | 1185660.4.peg.415 and 1185660.4.peg.414 | -
3-hydroxyacyl-CoA dehydratase (3-hydroxyisobutyryl-CoA) (mitochondria) | H2O + 2-Methylprop-2-enoyl-CoA <-> (S)-3-Hydroxyisobutyryl-CoA | cytosol | 4.2.1.17 | 1185660.4.peg.1538 or (1185660.4.peg.912 or 1185660.4.peg.1548 or 1185660.4.peg.1440 or 1185660.4.peg.2234 or 1185660.4.peg.2984) | -
2 Methylprop 2 enoyl CoA  2 Methylbut 2 enoyl CoA | Trans-2-Methylbut-2-enoyl-CoA + H2O <-> (S)-3-Hydroxy-2-methylbutyryl-CoA | cytosol | 4.2.1.17 | (1185660.4.peg.912 or 1185660.4.peg.2984 or 1185660.4.peg.1548 or 1185660.4.peg.1440 or 1185660.4.peg.2234) or 1185660.4.peg.1538 | -
3 hydroxyacyl CoA dehydrogenase  2 Methylacetoacetyl CoA | 2-Methyl-3-acetoacetyl-CoA + NADH + H+ <-> (S)-3-Hydroxy-2-methylbutyryl-CoA + NAD+ | cytosol | 1.1.1.178, 1.1.1.35 | (1185660.4.peg.1538 and (1185660.4.peg.1548 or 1185660.4.peg.2234)) or (1185660.4.peg.2234 or 1185660.4.peg.1548) | -
Methylcrotonoyl-CoA carboxylase | 3-Methylglutaconyl-CoA + H+ + ADP C10H12N5O10P2 + Phosphate <-> 3-Methylbut-2-enoyl-CoA + ATP C10H12N5O13P3 + Bicarbonate | cytosol | 6.4.1.4 | 1185660.4.peg.254 or (unknown gene and 1185660.4.peg.255) | -
Methylmalonate-semialdehyde dehydrogenase (acylating) | NADH + Propanoyl-CoA + CO2 <-> mmsa + NAD+ + CoA | cytosol | 1.2.1.27 | 1185660.4.peg.1536 | -

Genes: 1185660.4.peg.412, 1185660.4.peg.1538, 1185660.4.peg.912, 1185660.4.peg.1548, 1185660.4.peg.1440, 1185660.4.peg.2234, 1185660.4.peg.2984, 1185660.4.peg.254, 1185660.4.peg.255, 1185660.4.peg.1536, 1185660.4.peg.415, 1185660.4.peg.414